451644.16 (emmamglass/ProbioticsAndWomensHealth): Sphingolipid metabolism
Organism: Mycolicibacterium senegalense
3 reactions and 10 genes.
The model file names no subsystems; reactions are grouped by the subsystem or pathway that their identifiers have in BiGG, VMH, KEGG or MetaCyc, so a group may be only a fragment of its pathway.
The model names genes by KEGG entries, such as pvo:PVOR_03948. These are probably homologs, not this organism's own genes.

reaction | equation | compartment | EC | gene rule | PMID
rxn06798_c: Sulfatide sulfohydrolase | Sulfatide + H2O <-> Sulfate + Cerebroside + H+ | cytosol | 3.1.6.1, 3.1.6.8 | pvo:PVOR_03948 or vbs:EGM51_04760 or vir:X953_15095 or fbe:FF125_00270 or fnk:E1750_03410 or gba:J421_2225 or gim:F1728_15760 | -
rxn15402_c: R06099 | LacCer + H2O <-> alpha-D-Galactose + Glucocerebroside | cytosol | 3.2.1.23 | mvq:MYVA_4836 or myn:MyAD_22655 | -
rxn15216_c: N-Acylsphingosine amidohydrolase | Ceramide + H2O <-> Sphingoid + Fatty acid | cytosol | 3.5.1.23 | nfr:ERS450000_03561 | -

Genes: pvo:PVOR_03948, vbs:EGM51_04760, vir:X953_15095, fbe:FF125_00270, fnk:E1750_03410, gba:J421_2225, gim:F1728_15760, mvq:MYVA_4836, myn:MyAD_22655, nfr:ERS450000_03561